Biotin biosynthesis in Nocardia wallacei

Class: Cofactor biosynthesis. Proteins placed by automatic annotation (unreviewed entries).

Sub-pathway: 7,8-diaminononanoate from 8-amino-7-oxononanoate (SAM route)
Step 1 of 1: adenosylmethionine--8-amino-7-oxononanoate transaminase (EC 2.6.1.62). Genes: bioA (NWFMUON74_47460, A0A7G1KV05)
  (8S)-8-amino-7-oxononanoate + S-adenosyl-L-methionine = S-adenosyl-4-methylsulfanyl-2-oxobutanoate + (7R,8S)-7,8-diammoniononanoate [RHEA:16861]

Sub-pathway: biotin from 7,8-diaminononanoate
Step 1 of 2: dethiobiotin synthase (EC 6.3.3.3). Genes: bioD (NWFMUON74_47430, A0A7G1KQ28)
  (7R,8S)-7,8-diammoniononanoate + CO2 + ATP = (4R,5S)-dethiobiotin + ADP + phosphate + 3 H(+) [RHEA:15805]
Step 2 of 2: biotin synthase (EC 2.8.1.6). Genes: bioB (NWFMUON74_47370, A0A7G1KNS9)
  (4R,5S)-dethiobiotin + (sulfur carrier)-SH + 2 reduced [2Fe-2S]-[ferredoxin] + 2 S-adenosyl-L-methionine = (sulfur carrier)-H + biotin + 2 5'-deoxyadenosine + 2 L-methionine + 2 oxidized [2Fe-2S]-[ferredoxin] [RHEA:22060]
